Nucleotide salvage pathway in Photobacterium phosphoreum
Subsystem of Photobacterium_phosphoreum_A38_bc82_testmultiplegenomes (TheMEMOLab/SalmonMicrobialGenomeAtlas_SMGA), a genome-scale metabolic model of Photobacterium phosphoreum. It holds 4 reactions and 4 genes.

- Adenine + 5-Phospho-alpha-D-ribose 1-diphosphate → AMP + Diphosphate in the cytosol. Adenine Phosphoribosyltransferase (EC 2.4.2.7, 2.4.2.8), encoded by Photobacterium_phosphoreum_A38_bc82__testmultiplegenomes.RAST.CDS.1433.
- Guanine + 5-Phospho-alpha-D-ribose 1-diphosphate → GMP + Diphosphate in the cytosol. Guanine Phosphoribosyltransferase (EC 2.4.2.22, 2.4.2.7, 2.4.2.8), encoded by Photobacterium_phosphoreum_A38_bc82__testmultiplegenomes.RAST.CDS.2898 or Photobacterium_phosphoreum_A38_bc82__testmultiplegenomes.RAST.CDS.1640.
- Hypoxanthine + 5-Phospho-alpha-D-ribose 1-diphosphate → IMP + Diphosphate in the cytosol. Hypoxanthine Phosphoribosyltransferase (Hypoxanthine) (EC 2.4.2.8), encoded by Photobacterium_phosphoreum_A38_bc82__testmultiplegenomes.RAST.CDS.2898.
- 5-Phospho-alpha-D-ribose 1-diphosphate + uracil → Diphosphate + UMP in the cytosol. uracil phosphoribosyltransferase (EC 2.4.2.9), encoded by Photobacterium_phosphoreum_A38_bc82__testmultiplegenomes.RAST.CDS.3162.